Organism: Devosia equisanguinis. Proteins placed by automatic annotation (unreviewed entries).

Sub-pathway: GMP from XMP (L-Gln route)
Step 1 of 1: GMP synthase (glutamine-hydrolyzing) (EC 6.3.5.2). Genes: guaA_1 (DEVEQU_02828, A0A3S4CDP1)
  XMP + L-glutamine + ATP + H2O = GMP + L-glutamate + AMP + diphosphate + 2 H(+) [RHEA:11680]

Pathway: GMP biosynthesis (purine metabolism) in Devosia equisanguinis.
